Homocysteine biosynthesis

Organism: Corchorus capsularis
Source: Plant Reactome R-CCP-1119450; GO: obsolete homocysteine biosynthetic process (GO:0071268)

Inferred computationally, by protein orthology, from the curated rice pathway; names of forms and residue numbers follow that pathway's proteins.

Part of: Amino acid biosynthesis

Steps:

Step 1. Homoserine O-acetyltransferase
Inputs: homoserine + Ac-CoA
Outputs: O-acetyl-L-homoserine + CoA-SH
Location: cytosol
Catalysed by: Homologues of hydrolase (LOC_OS02G47780.1), homoserine O-acetyltransferase activity (EC 2.3.1.31)
Where:
  homoserine = L-homoserine
  Ac-CoA = acetyl-CoA(4-)
  CoA-SH = coenzyme A(4-)
  Homologues of hydrolase (LOC_OS02G47780.1) = any of CCACVL1_16839, CCACVL1_26170, CCACVL1_02684

Genes (3): CCACVL1_02684, CCACVL1_16839, CCACVL1_26170